Glutathione biosynthesis in Chroococcidiopsis thermalis PCC 7203

Class: Sulfur metabolism. Proteins placed by automatic annotation (unreviewed entries).

Sub-pathway: glutathione from L-cysteine and L-glutamate
Step 2 of 2: glutathione synthase (EC 6.3.2.3). Genes: gshB (Chro_1729, K9TYK0)
  gamma-L-glutamyl-L-cysteine + glycine + ATP = glutathione + ADP + phosphate + H(+) [RHEA:13557]
